MapMan bin: Photosynthesis > photophosphorylation > photosystem II > PS-II complex > component PsbTn
Species: Lactuca sativa
Database: MapMan bin assignment (PLAZA 5.0)
Identifier: 1.1.1.2.10
Parent bin: Photosynthesis > photophosphorylation > photosystem II > PS-II complex

Genes assigned to this bin (1):
- Lsat_1_v5_gn_6_25460
